L-methionine biosynthesis via salvage pathway in Pseudoalteromonas tunicata D2

Class: Amino-acid biosynthesis. Proteins placed by automatic annotation (unreviewed entries).

Sub-pathway: S-methyl-5-thio-alpha-D-ribose 1-phosphate from S-methyl-5'-thioadenosine (hydrolase route)
Step 1 of 2: adenosylhomocysteine nucleosidase (EC 3.2.2.9); methylthioadenosine nucleosidase (EC 3.2.2.16). Genes: mtnN (PTD2_14667, A4CCJ8)
  S-methyl-5'-thioadenosine + H2O = 5-(methylsulfanyl)-D-ribose + adenine [RHEA:13617]
  S-adenosyl-L-homocysteine + H2O = S-(5-deoxy-D-ribos-5-yl)-L-homocysteine + adenine [RHEA:17805]
  5'-deoxyadenosine + H2O = 5-deoxy-D-ribose + adenine [RHEA:29859]
Step 2 of 2: S-methyl-5-thioribose kinase (EC 2.7.1.100). Genes: mtnK (PTD2_09409, A4CFB5)
  5-(methylsulfanyl)-D-ribose + ATP = 5-(methylsulfanyl)-alpha-D-ribose 1-phosphate + ADP + H(+) [RHEA:22312]

Sub-pathway: L-methionine from S-methyl-5-thio-alpha-D-ribose 1-phosphate
Step 1 of 6: S-methyl-5-thioribose-1-phosphate isomerase (EC 5.3.1.23). Genes: mtnA (PTD2_09404, A4CFB4)
  5-(methylsulfanyl)-alpha-D-ribose 1-phosphate = 5-(methylsulfanyl)-D-ribulose 1-phosphate [RHEA:19989]
  5-deoxy-alpha-D-ribose 1-phosphate = 5-deoxy-D-ribulose 1-phosphate [RHEA:61296]
Step 2 of 6: methylthioribulose 1-phosphate dehydratase (EC 4.2.1.109). Genes: mtnB (PTD2_09374, A4CFA8)
  5-(methylsulfanyl)-D-ribulose 1-phosphate = 5-methylsulfanyl-2,3-dioxopentyl phosphate + H2O [RHEA:15549]
Step 3 of 6: acireductone synthase (EC 3.1.3.77). Genes: mtnC (PTD2_09379, A4CFA9)
  5-methylsulfanyl-2,3-dioxopentyl phosphate + H2O = 1,2-dihydroxy-5-(methylsulfanyl)pent-1-en-3-one + phosphate [RHEA:21700]
Step 5 of 6: acireductone dioxygenase (Ni(2+)-requiring) (EC 1.13.11.53); acireductone dioxygenase (Fe(2+)-requiring) (EC 1.13.11.54). Genes: mtnD (PTD2_09384, A4CFB0)
  1,2-dihydroxy-5-(methylsulfanyl)pent-1-en-3-one + O2 = 3-(methylsulfanyl)propanoate + CO + formate + 2 H(+) [RHEA:14161]
  1,2-dihydroxy-5-(methylsulfanyl)pent-1-en-3-one + O2 = 4-methylsulfanyl-2-oxobutanoate + formate + 2 H(+) [RHEA:24504]
